Pyridoxal 5'-phosphate salvage in Sphingomonas gilva

Class: Cofactor metabolism. Proteins placed by automatic annotation (unreviewed entries).

Sub-pathway: pyridoxal 5'-phosphate from pyridoxine 5'-phosphate
Step 1 of 1: pyridoxal 5'-phosphate synthase (EC 1.4.3.5). Genes: pdxH (D1610_02315, A0A396RQS7)
  pyridoxine 5'-phosphate + O2 = pyridoxal 5'-phosphate + H2O2 [RHEA:15149]
  pyridoxamine 5'-phosphate + O2 + H2O = pyridoxal 5'-phosphate + H2O2 + NH4(+) [RHEA:15817]
